Urea cycle in Leptotrichia buccalis C 1013 b
Subsystem of AGORA2 Leptotrichia buccalis C 1013 b, a genome-scale metabolic model of Leptotrichia buccalis C 1013 b, version 2.01. It holds 8 reactions and 6 genes.
Reactions are grouped by the subsystem they have in other AGORA2 strains.

1. N-acetylglutamate synthase, EC 2.3.1.1
   Acetyl-CoA + L-glutamate => N-acetyl-L-glutamate(2-) + CoA + H+  (cytoplasm)
   Genes: 523794.5.645_19_1.peg or 523794.5.645_19_1.peg

2. Acetylornithine deacetylase, reversible, EC 3.5.1.14, 3.5.1.16
   N(2)-acetyl-L-ornithine + H2O <=> Acetate + Ornithine  (cytoplasm)
   Genes: 523794.5.647.peg

3. ornithine carbamoyltransferase, EC 2.1.3.3
   Carbamoyl phosphate + Ornithine <=> L-citrulline + H+ + phosphate  (cytoplasm)
   Genes: 523794.5.649_21.peg

4. Ornithine Decarboxylase, EC 4.1.1.17
   H+ + Ornithine => CO2 + Putrescine  (cytoplasm)
   Genes: g.1972.peg.613

5. Spermidine Synthase, EC 2.5.1.16
   S-Adenosylmethioninamine + Putrescine => 5-Methylthioadenosine + H+ + Spermidine  (cytoplasm)
   Genes: g.1972.peg.156

6. N-acetyl-g-glutamyl-phosphate reductase, EC 1.2.1.38
   2-acetamido-5-oxopentanoate + NADP+ + phosphate <=> N-acetyl-L-gamma-glutamyl phosphate(3-) + H+ + NADPH  (cytoplasm)
   Genes: 523794.5.646.peg

7. Arginase, EC 3.5.3.1
   L-arginine + H2O => Ornithine + Urea  (cytoplasm)

8. L-Glutamate 5-Semialdehyde Dehydratase (Spontaneous)
   L-Glutamate 5-semialdehyde => 1-Pyrroline-5-carboxylate + H2O + H+  (cytoplasm)

Genes: 523794.5.645_19_1.peg, 523794.5.647.peg, 523794.5.646.peg, 523794.5.649_21.peg, g.1972.peg.613, g.1972.peg.156